Organism: Sus scrofa

Ligands in cell-cell communication lists:
FN1: listed by ConnectomeDB2025; inferred from the human pair; PMID 11956183
HSPG2: listed by ConnectomeDB2025; inferred from the human pair; PMID 11956183
NID2: listed by ConnectomeDB2025; inferred from the human pair; PMID 11956183

Receptor: COL13A1